Galactose metabolism in Enterococcus caccae ATCC BAA 1240
Subsystem of AGORA2 Enterococcus caccae ATCC BAA 1240, a genome-scale metabolic model of Enterococcus caccae ATCC BAA 1240, version 2.01. It holds 6 reactions and 11 genes.

1. 2-dehydro-3-deoxy-6-phosphogalactonate aldolase, EC 4.1.2.21
   2-Dehydro-3-deoxy-D-galactonate 6-phosphate <-> Glyceraldehyde 3-phosphate + Pyruvate  (cytosol)
   Genes: g.30368.CDS.1597
   MetaNetX MNXR55208

2. Tagatose-bisphosphate aldolase, EC 4.1.2.40
   D-Tagatose 1,6-biphosphate <-> Dihydroxyacetone phosphate + Glyceraldehyde 3-phosphate  (cytosol)
   Genes: g.30368.CDS.274 or g.30368.CDS.2156 or g.30368.CDS.1003
   MetaNetX MNXR51075

3. Galactokinase, EC 2.7.1.6
   ATP + D-Galactose -> ADP + D-galactopyranose 1-phosphate + H+  (cytosol)
   Genes: g.30368.CDS.821 or g.30368.CDS.210
   MetaNetX MNXR32659

4. Galactose-1-Phosphate Uridylyltransferase, EC 2.7.7.10, 2.7.7.64
   D-galactopyranose 1-phosphate + H+ + UTP <-> Diphosphate + UDP-D-galactose(2-)  (cytosol)
   Genes: g.30368.CDS.625
   Rhea 14212; KEGG R00502; MetaNetX MNXR100014

5. UDPglucose 4-Epimerase, EC 5.1.3.2
   UDPglucose <-> UDP-D-galactose(2-)  (cytosol)
   Genes: g.30368.CDS.500 or g.30368.CDS.3238 or g.30368.CDS.1469
   KEGG R00291; MetaNetX MNXR105057

6. UTP-Glucose-1-Phosphate Uridylyltransferase, EC 2.7.7.9
   D-Glucose 1-phosphate + H+ + UTP <-> Diphosphate + UDPglucose  (cytosol)
   Genes: g.30368.CDS.1265
   MetaNetX MNXR69105